Cysteine biosynthesis in Euzebyella marina RN62

Genome GCF_003687485.1 (Bacteroidota); 6 of 8 orthologous groups present.

- CysN, Sulfate adenylyltransferase large subunit (COG2895; EC 2.7.7.4): D1013_RS05355 (WP_121847889.1, 415 aa)
  sulfate + ATP + H(+) = adenosine 5'-phosphosulfate + diphosphate
- CysH, Phosphoadenylyl sulfate (PAPS) reductase (COG0175; EC 1.8.4.8): D1013_RS05345 (WP_121847888.1, 207 aa), D1013_RS05350 (WP_121850615.1, 307 aa)
  [thioredoxin]-disulfide + sulfite + adenosine 3',5'-bisphosphate + 2 H(+) = [thioredoxin]-dithiol + 3'-phosphoadenylyl sulfate
- CysJ, Sulfite reductase alpha subunit (flavoprotein) (COG0369; EC 1.8.1.2): D1013_RS14890 (WP_121849582.1, 731 aa)
  hydrogen sulfide + 3 NADP(+) + 3 H2O = sulfite + 3 NADPH + 4 H(+)
- CysI, Sulfite reductase beta subunit (hemoprotein) (COG0155; EC 1.8.1.2): D1013_RS05360 (WP_121847890.1, 696 aa)
  hydrogen sulfide + 3 NADP(+) + 3 H2O = sulfite + 3 NADPH + 4 H(+)
- CysE, Serine acetyltransferase (COG1045; EC 2.3.1.30): D1013_RS12060 (WP_121849069.1, 264 aa), D1013_RS14155 (WP_121849455.1, 179 aa)
  L-serine + acetyl-CoA = O-acetyl-L-serine + CoA
- CysK, Cysteine synthase (COG0031; EC 2.5.1.47): D1013_RS08800 (WP_225621527.1, 328 aa), D1013_RS12055 (WP_121849068.1, 294 aa), D1013_RS13265 (WP_121849292.1, 347 aa), D1013_RS16855 (WP_121849940.1, 325 aa)
  O-acetyl-L-serine + hydrogen sulfide = L-cysteine + acetate
Not found in this genome: MET3 (COG2046), CysC (COG0529)
